One subsystem of EMBL GEMs Marinobacter excellens HL 55, a genome-scale metabolic model of Marinobacter excellens HL 55: 5 reactions and 7 genes.
The model file names no subsystems; reactions are grouped by the subsystem or pathway that their identifiers have in BiGG, VMH, KEGG or MetaCyc, so a group may be only a fragment of its pathway.

1. Glutamine synthetase, EC 6.3.1.2
   ATP + L-Glutamate + Ammonium → ADP + L-Glutamine + H+ + Phosphate  (cytosol)
   Genes: WP_044387576.1 or WP_044389279.1

2. Glutaminase, EC 6.3.5.5
   L-Glutamine + H2O → L-Glutamate + Ammonium  (cytosol)
   Genes: WP_044389556.1

3. Glutamate dehydrogenase  NAD, EC 1.4.1.4
   L-Glutamate + H2O + Nicotinamide adenine dinucleotide → 2-Oxoglutarate + H+ + Nicotinamide adenine dinucleotide - reduced + Ammonium  (cytosol)
   Genes: WP_044386339.1

4. Glutamate dehydrogenase (NADP), EC 1.4.1.4
   L-Glutamate + H2O + Nicotinamide adenine dinucleotide phosphate ⇌ 2-Oxoglutarate + H+ + Nicotinamide adenine dinucleotide phosphate - reduced + Ammonium  (cytosol)
   Genes: WP_044388272.1

5. Glutamate synthase (NADPH), EC 1.4.1.13
   2-Oxoglutarate + L-Glutamine + H+ + Nicotinamide adenine dinucleotide phosphate - reduced → 2 L-Glutamate + Nicotinamide adenine dinucleotide phosphate  (cytosol)
   Genes: WP_044387477.1 and WP_044389667.1

Genes: WP_044387576.1, WP_044389279.1, WP_044386339.1, WP_044388272.1, WP_044389556.1, WP_044387477.1, WP_044389667.1

Subsystem: Glutamate metabolism